D-gluconate degradation in Capsella rubella

Class: Carbohydrate acid metabolism. Proteins placed by automatic annotation (unreviewed entries).

Member: gluconokinase (EC 2.7.1.12). Genes: CARUB_v10014722mg (R0G7F5)
  D-gluconate + ATP = 6-phospho-D-gluconate + ADP + H(+) [RHEA:19433]
